Menaquinone biosynthesis in Salinihabitans flavidus

Class: Quinol/quinone metabolism. Proteins placed by automatic annotation (unreviewed entries).

Sub-pathway: menaquinol from 1,4-dihydroxy-2-naphthoate
Step 2 of 2: demethylmenaquinone methyltransferase (EC 2.1.1.163); 2-methoxy-6-polyprenyl-1,4-benzoquinol methylase (EC 2.1.1.201). Genes: ubiE (SAMN04490248_10786, A0A1H8QWU2)
  a 2-demethylmenaquinol + S-adenosyl-L-methionine = a menaquinol + S-adenosyl-L-homocysteine + H(+) [RHEA:42640]
  a 2-methoxy-6-(all-trans-polyprenyl)benzene-1,4-diol + S-adenosyl-L-methionine = a 5-methoxy-2-methyl-3-(all-trans-polyprenyl)benzene-1,4-diol + S-adenosyl-L-homocysteine + H(+) [RHEA:28286]
